Organism: Hymenobacter actinosclerus. Proteins placed by automatic annotation (unreviewed entries).

Other members. Genes: SAMN04487998_2647 (A0A1I0H069)

Pathway: UDP-alpha-D-xylose biosynthesis (nucleotide-sugar biosynthesis) in Hymenobacter actinosclerus.
